A KEGG organism pathway
Organism: Actinokineospora sp. UTMC 2448 (Prokaryotes > Bacteria > Actinomycetota > Actinokineospora)
Projected from a reference pathway through KEGG orthologs, so not all of it need apply to this organism.

[Reactions]
  Cyclohexane-1-carboxylate => trans-4-Hydroxycyclohexanecarboxylate. Cyclohexane-1-carboxylate + 2 Reduced ferredoxin + Oxygen + 2 H+ <=> trans-4-Hydroxycyclohexanecarboxylate + 2 Oxidized ferredoxin + H2O (R13327, EC 1.14.15.40). Catalysed by 3-phenylpropionate/trans-cinnamate dioxygenase ferredoxin reductase component: thcD (Actkin_04894).
  3-Oxoadipyl-CoA => Succinyl-CoA + Acetyl-CoA. Succinyl-CoA + Acetyl-CoA <=> CoA + 3-Oxoadipyl-CoA (R00829, EC 2.3.1.16). Catalysed by acetyl-CoA acyltransferase: paaJ (Actkin_01717), fadA_3 (Actkin_02351).
  2-Carboxy-2,5-dihydro-5-oxofuran-2-acetate <=> 2-Oxo-2,3-dihydrofuran-5-acetate. 2-Carboxy-2,5-dihydro-5-oxofuran-2-acetate <=> 2-Oxo-2,3-dihydrofuran-5-acetate + CO2 (R03470, EC 4.1.1.44). Catalysed by 4-carboxymuconolactone decarboxylase: Actkin_04549.
  3-Hydroxypimeloyl-CoA => 3-Oxopimeloyl-CoA. 3-Hydroxypimeloyl-CoA + NAD+ <=> 3-Oxopimeloyl-CoA + NADH + H+ (R05305, EC 1.1.1.35). Catalysed by 3-hydroxyacyl-CoA dehydrogenase / enoyl-CoA hydratase / 3-hydroxybutyryl-CoA epimerase: fadJ_2 (Actkin_01813).
  3-Oxopimeloyl-CoA => Glutaryl-CoA. 3-Oxopimeloyl-CoA + CoA <=> Glutaryl-CoA + Acetyl-CoA (R05586, EC 2.3.1.16). Catalysed by acetyl-CoA acyltransferase: paaJ, fadA_3.
  Crotonoyl-CoA => (S)-3-Hydroxybutanoyl-CoA. (S)-3-Hydroxybutanoyl-CoA <=> Crotonoyl-CoA + H2O (R03026, EC 4.2.1.17). Catalysed by enoyl-CoA hydratase: Actkin_05053, Actkin_06001; 3-hydroxyacyl-CoA dehydrogenase / enoyl-CoA hydratase / 3-hydroxybutyryl-CoA epimerase: fadJ_2.
  (S)-3-Hydroxybutanoyl-CoA => Acetoacetyl-CoA. (S)-3-Hydroxybutanoyl-CoA + NADP+ <=> Acetoacetyl-CoA + NADPH + H+ (R01976, EC 1.1.1.157). Catalysed by 3-hydroxybutyryl-CoA dehydrogenase: fadB2_1 (Actkin_00599), fadB2_2 (Actkin_02585), mmgB (Actkin_02878), fadB2_3 (Actkin_05097).
  Acetoacetyl-CoA => Acetyl-CoA. 2 Acetyl-CoA <=> CoA + Acetoacetyl-CoA (R00238, EC 2.3.1.16, 2.3.1.9). Catalysed by acetyl-CoA C-acetyltransferase: fadA_3, fadA_1 (Actkin_00704), fadA_2 (Actkin_01812), bktB (Actkin_04739), Actkin_05080, fadI (Actkin_06399); acetyl-CoA acyltransferase: paaJ, fadA_3.

Name of this pathway: Benzoate degradation - Actinokineospora sp. UTMC 2448
KEGG pathway actu00362
Class: Metabolism > Xenobiotics biodegradation and metabolism
